One subsystem of AGORA2 Neisseria mucosa C102, a genome-scale metabolic model of Neisseria mucosa C102, version 2.01: 15 reactions and 6 genes.
Reactions are grouped by the subsystem they have in other AGORA2 strains.

reaction | equation | compartment | EC | gene rule | PMID
oxidoreductase | 2-Octaprenyl-3-methyl-6-methoxy-1,4-benzoquinone + NADPH + O2 -> H2O + NADP+ + 2-Octaprenyl-3-methyl-5-hydroxy-6-methoxy-1,4-benzoquinone | cytoplasm | 1.14.13.- | 435832.3.1608_16.peg | -
3-demethylubiquinone-9 3-o-methyltransferase | S-Adenosyl-L-methionine + 2-Octaprenyl-3-methyl-5-hydroxy-6-methoxy-1,4-benzoquinone <-> S-Adenosyl-L-homocysteine + Ubiquinone-8 | cytoplasm | 2.1.1.64 | 435832.3.1944_11.peg or 435832.3.1944_11.peg | -
S-adenosylmethione:2-demthylmenaquinone methyltransferase (menaquinone 8) | 2-Demethylmenaquinone 8 + S-Adenosyl-L-methionine <-> S-Adenosyl-L-homocysteine + H+ + Menaquinone 8 | cytoplasm | - | 435832.3.511.peg | -
S-adenosylmethione:2-demthylmenaquinole methyltransferase (menaquinone 8) | 2-Demethylmenaquinol 8 + S-Adenosyl-L-methionine -> S-Adenosyl-L-homocysteine + H+ + Menaquinol 8 | cytoplasm | 2.1.1.163 | - | -
Chorismate pyruvate lyase | chorismate -> 4-hydroxybenzoate + Pyruvate | cytoplasm | 4.1.3.40 | 435832.3.1056_1.peg | -
Hydroxybenzoate octaprenyltransferase | 4-hydroxybenzoate + all-trans-Octaprenyl diphosphate -> 3-Octaprenyl-4-hydroxybenzoate + Diphosphate | cytoplasm | 2.5.1.39 | 435832.3.1055_4.peg | -
Octaprenyl-hydroxybenzoate decarboxylase | 3-Octaprenyl-4-hydroxybenzoate + H+ -> 2-Octaprenylphenol + CO2 | cytoplasm | 4.1.1.- | 435832.3.168_6.peg | -
R04987 | 2-Octaprenylphenol + H+ + NADPH + O2 -> 2-Octaprenyl-6-hydroxyphenol + H2O + NADP+ | cytoplasm | 1.14.13.- | 435832.3.1608_16.peg | -
2-octaprenyl-6-hydroxyphenol methylase | 2-Octaprenyl-6-hydroxyphenol + S-Adenosyl-L-methionine -> 2-Octaprenyl-6-methoxyphenol + S-Adenosyl-L-homocysteine + H+ | cytoplasm | 2.1.1.222, 2.1.1.64 | 435832.3.1944_11.peg or 435832.3.1944_11.peg | -
2-octaprenyl-6-methoxyphenol hydroxylase | 2-Octaprenyl-6-methoxyphenol + O2 -> 2-Octaprenyl-6-methoxy-1,4-benzoquinone + H2O | cytoplasm | 1.14.13.- | 435832.3.1608_16.peg | -
2-octaprenyl-6-methoxyphenol hydroxylase (anaerobic) | 2-Octaprenyl-6-methoxyphenol + 2 ATP + 3 H2O + NAD+ -> 2-Octaprenyl-6-methoxy-1,4-benzoquinol + 2 ADP + 3 H+ + NADH + 2 phosphate | cytoplasm | 1.14.13.- | - | -
2-Octaprenyl-6-methoxy-benzoquinol methylase | 2-Octaprenyl-6-methoxy-1,4-benzoquinol + S-Adenosyl-L-methionine -> 2-Octaprenyl-3-methyl-6-methoxy- 1,4-benzoquinol + S-Adenosyl-L-homocysteine + H+ | cytoplasm | 2.1.1.201 | - | -
2-Octaprenyl-3-methyl-6-methoxy-1,4-benzoquinol hydroxylase (anaerobic) | 2-Octaprenyl-3-methyl-6-methoxy- 1,4-benzoquinol + 2 ATP + 3 H2O + NAD+ -> 2-Octaprenyl-3-methyl-5-hydroxy-6-methoxy-1,4-benzoquinol + 2 ADP + 3 H+ + NADH + 2 phosphate | cytoplasm | 1.14.13.- | - | -
3-Dimethylubiquinonol 3-methyltransferase | 2-Octaprenyl-3-methyl-5-hydroxy-6-methoxy-1,4-benzoquinol + S-Adenosyl-L-methionine -> S-Adenosyl-L-homocysteine + H+ + Ubiquinol-8 | cytoplasm | 2.1.1.64 | - | -
2-Octaprenylphenol hydroxylase (anaerobic) | 2-Octaprenylphenol + 2 ATP + 3 H2O + NAD+ -> 2-Octaprenyl-6-hydroxyphenol + 2 ADP + 3 H+ + NADH + 2 phosphate | cytoplasm | - | - | -

Subsystem: Ubiquinone and other terpenoid-quinone biosynthesis